Isopentenyl diphosphate biosynthesis via mevalonate pathway in Metallosphaera yellowstonensis MK1

Class: Isoprenoid biosynthesis. Proteins placed by automatic annotation (unreviewed entries).

Sub-pathway: isopentenyl diphosphate from (R)-mevalonate
Step 1 of 3: mevalonate kinase (EC 2.7.1.36). Genes: mvk (MetMK1DRAFT_00027170, H2C814)
  (R)-mevalonate + ATP = (R)-5-phosphomevalonate + ADP + H(+) [RHEA:17065]

Not placed at a step:
Other members. Genes: MetMK1DRAFT_00026860 (H2C7Y7)
